Pathway: O-Antigen repeat unit biosynthesis - Paenibacillus kyungheensis
KEGG pathway pka00542
Organism: Paenibacillus kyungheensis (Prokaryotes > Bacteria > Bacilli > Paenibacillus)
Genes are placed on KEGG's reference pathway by orthology. The organism may not use every step.
Only part of this genome's gene assignments is listed here.
Class: Metabolism > Glycan biosynthesis and metabolism

O-antigen is a repetitive glycan polymer synthesized as the most variable part in the lipopolysaccharide (LPS) biosynthesis (map00541). Structural diversity of O-antigen repeat units results from genetic diversity as summarized here for completely sequenced Escherichia coli genomes, many of which are for pathogenic strains.

## Genes
PQ456_19930: MraY family glycosyltransferase [K02851; EC 2.7.8.33, 2.7.8.35]
